Protein translocation > nucleus > nucleocytoplasmic transport > cargo receptor activities > import karyopherin (SAD2/EMA1)
Lolium perenne, MapMan bin assignment (PLAZA 5.0)

Identifier: 23.5.1.2.8
Parent bin: Protein translocation > nucleus > nucleocytoplasmic transport > cargo receptor activities

Genes assigned to this bin (2):
- V3.Lp_chr2_0G14090
- V3.Lp_chr6_0G8152
